AGORA2 Anaerostipes hadrus ERR1022326: Pentose phosphate pathway
Organism: Anaerostipes hadrus ERR1022326
18 reactions and 36 genes.

1. Deoxyribokinase (DRBK), EC 2.7.1.15
   ATP + 2-deoxy-D-ribose => 2-deoxy-D-ribose 5-phosphate(2-) + ADP + proton  (cytosol)
   Genes: ERR1022326.contigs.RAST.CDS.388 or ERR1022326.contigs.RAST.CDS.2845 or ERR1022326.contigs.RAST.CDS.2239

2. 2-Deoxy-D-ribose-5-phosphate acetaldehyde-lyase (DRPAr), EC 4.1.2.4
   2-deoxy-D-ribose 5-phosphate(2-) <=> Acetaldehyde + Glyceraldehyde 3-phosphate  (cytosol)
   Genes: ERR1022326.contigs.RAST.CDS.1507 or ERR1022326.contigs.RAST.CDS.1190 or ERR1022326.contigs.RAST.CDS.1323 or ERR1022326.contigs.RAST.CDS.2740 or ERR1022326.contigs.RAST.CDS.2240

3. Transaldolase (TALA), EC 2.2.1.2
   Glyceraldehyde 3-phosphate + Sedoheptulose 7-phosphate <=> D-Erythrose 4-phosphate + D-Fructose 6-phosphate  (cytosol)
   Genes: ERR1022326.contigs.RAST.CDS.1059 or ERR1022326.contigs.RAST.CDS.3275 or ERR1022326.contigs.RAST.CDS.1990

4. Sedoheptulose 1,7-bisphosphate D-glyceraldehyde-3-phosphate-lyase (FBA3), EC 4.1.2.13
   Sedoheptulose 1,7-bisphosphate <=> Dihydroxyacetone phosphate + D-Erythrose 4-phosphate  (cytosol)
   Genes: ERR1022326.contigs.RAST.CDS.1888 or ERR1022326.contigs.RAST.CDS.2266 or ERR1022326.contigs.RAST.CDS.2237 or ERR1022326.contigs.RAST.CDS.2265 or ERR1022326.contigs.RAST.CDS.1758 or ERR1022326.contigs.RAST.CDS.3245 or ERR1022326.contigs.RAST.CDS.2866 or ERR1022326.contigs.RAST.CDS.326 or ERR1022326.contigs.RAST.CDS.508

5. Transketolase (TKT2), EC 2.2.1.1
   D-Erythrose 4-phosphate + D-xylulose 5-phosphate(2-) <=> D-Fructose 6-phosphate + Glyceraldehyde 3-phosphate  (cytosol)
   Genes: ERR1022326.contigs.RAST.CDS.1057 or ERR1022326.contigs.RAST.CDS.1058

6. Transketolase (TKT1), EC 2.2.1.1
   alpha-D-Ribose 5-phosphate + D-xylulose 5-phosphate(2-) <=> Glyceraldehyde 3-phosphate + Sedoheptulose 7-phosphate  (cytosol)
   Genes: ERR1022326.contigs.RAST.CDS.1057 or ERR1022326.contigs.RAST.CDS.1058

7. ATPSedoheptulose 7-phosphate 1-phosphotransferase (PFK_3), EC 2.7.1.11
   ATP + Sedoheptulose 7-phosphate => ADP + proton + Sedoheptulose 1,7-bisphosphate  (cytosol)
   Genes: ERR1022326.contigs.RAST.CDS.323 or ERR1022326.contigs.RAST.CDS.1868

8. 2-Deoxy-D-Ribose 1-Phosphate 1, 5-Phosphomutase Ec:5.4.2.7 (r0570)
   2-Deoxy-D-ribose 1-phosphate <=> 2-deoxy-D-ribose 5-phosphate(2-)  (cytosol)
   Genes: ERR1022326.contigs.RAST.CDS.608

9. Phosphogluconate Dehydrogenase (GND), EC 1.1.1.351, 1.1.1.44
   6-Phospho-D-gluconate + Nicotinamide adenine dinucleotide phosphate => Carbon dioxide + Nicotinamide adenine dinucleotide phosphate - reduced + D-ribulose 5-phosphate(2-)  (cytosol)
   Genes: ERR1022326.contigs.RAST.CDS.1761

10. Ribulose 5-Phosphate 3-Epimerase (RPE), EC 5.1.3.1
   D-ribulose 5-phosphate(2-) <=> D-xylulose 5-phosphate(2-)  (cytosol)
   Genes: ERR1022326.contigs.RAST.CDS.2136 or ERR1022326.contigs.RAST.CDS.2469

11. Ribose-5-Phosphate Isomerase (RPI), EC 5.3.1.6
   alpha-D-Ribose 5-phosphate <=> D-ribulose 5-phosphate(2-)  (cytosol)
   Genes: ERR1022326.contigs.RAST.CDS.483 or (ERR1022326.contigs.RAST.CDS.920 or ERR1022326.contigs.RAST.CDS.1892)

12. phosphogluconate dehydrogenase, NAD-dependent (GND2)
   6-Phospho-D-gluconate + Nicotinamide adenine dinucleotide => Carbon dioxide + Nicotinamide adenine dinucleotide - reduced + D-ribulose 5-phosphate(2-)  (cytosol)
   Genes: ERR1022326.contigs.RAST.CDS.1761

13. Phosphopentomutase (PPM), EC 5.4.2.-, 5.4.2.2, 5.4.2.7
   alpha-D-Ribose 1-phosphate <=> alpha-D-Ribose 5-phosphate  (cytosol)
   Genes: ERR1022326.contigs.RAST.CDS.608

14. Phosphoribosylpyrophosphate Synthetase (PRPPS), EC 2.7.6.1
   ATP + alpha-D-Ribose 5-phosphate <=> AMP + proton + 5-Phospho-alpha-D-ribose 1-diphosphate  (cytosol)
   Genes: ERR1022326.contigs.RAST.CDS.1726

15. Ribokinase (RBK), EC 2.7.1.15
   ATP + D-ribose => ADP + proton + alpha-D-Ribose 5-phosphate  (cytosol)
   Genes: ERR1022326.contigs.RAST.CDS.388 or ERR1022326.contigs.RAST.CDS.2845 or ERR1022326.contigs.RAST.CDS.2239

16. D-Ribulokinase (RBK_D), EC 2.7.1.47
   ATP + D-ribulose => ADP + proton + D-ribulose 5-phosphate(2-)  (cytosol)
   Genes: ERR1022326.contigs.RAST.CDS.3196

17. L-ribulokinase (L-ribulose) (RBK_L1), EC 2.7.1.16
   ATP + L-Ribulose => ADP + proton + L-Ribulose 5-phosphate  (cytosol)
   Genes: ERR1022326.contigs.RAST.CDS.3196

18. Xylulokinase (XYLK), EC 2.7.1.17
   ATP + D-xylulose => ADP + proton + D-xylulose 5-phosphate(2-)  (cytosol)
   Genes: ERR1022326.contigs.RAST.CDS.411 or ERR1022326.contigs.RAST.CDS.1818 or ERR1022326.contigs.RAST.CDS.2128